Target: Krtdap
Organism: Mus musculus (translated from human by orthology)
Evidence: text mining, prediction, high-throughput screens or automatic expansion of pathway diagrams; not curated as such by hand
Identifier: Q3V2T4
Protein name: Keratinocyte differentiation-associated protein

Text-mined or predicted regulation:
1. Transcription factors without a cited paper, each regulates transcription of Krtdap: Batf, Bcl11a, Bcl3, Bclaf1, Chd2, E2f6, Ebf1, Ep300, Hdac2, Irf4, Max, Mef2a, Mef2c, Nfkb1, Nrf1, Pax5, Rad21, Rxra, Smc3, Sp1, Spi1, Srf, Tal1, Tbp, Tcf12, Usf1, Usf2, Wrnip1, Yy1, Zeb1, Znf143 [ENCODE-distal]; Cbx2, Nr5a2 [ReMap, DoRothEA confidence D]; Cebpa, Foxa1, Gata3, Hnf4a, Tfap2c, Znf263 [PAZAR, DoRothEA confidence D]; Ctcf, Egr1 [ENCODE-distal, PAZAR, DoRothEA confidence D]